Pathway: DNA replication - Polaribacter sp. Q13
KEGG pathway polq03030
Organism: Polaribacter sp. Q13 (Prokaryotes > Bacteria > Bacteroidota > Polaribacter)
Projected from a reference pathway through KEGG orthologs, so not all of it need apply to this organism.
Class: Genetic Information Processing > Replication and repair

Genes:
* JOP69_02515: DNA polymerase III subunit epsilon [K02342; EC 2.7.7.7]
* JOP69_07835: 3'-5' exonuclease [K02342; EC 2.7.7.7]
* JOP69_09350: GIY-YIG nuclease family protein [K02342; EC 2.7.7.7]
* JOP69_17195: 3'-5' exonuclease [K02342; EC 2.7.7.7]
* JOP69_18505: 3'-5' exonuclease [K02342; EC 2.7.7.7]
* dnaE (JOP69_09285): (GenBank) DNA polymerase III subunit alpha [K02337; EC 2.7.7.7]
* dnaX (JOP69_02475): (GenBank) DNA polymerase III subunit gamma/tau [K02343; EC 2.7.7.7]
* JOP69_10875: DNA polymerase III subunit delta' [K02341; EC 2.7.7.7]
* holA (JOP69_05135): (GenBank) DNA polymerase III subunit delta [K02340; EC 2.7.7.7]
* dnaN (JOP69_17170): (GenBank) DNA polymerase III subunit beta [K02338; EC 2.7.7.7]
* dnaB (JOP69_03000): (GenBank) replicative DNA helicase [K02314; EC 5.6.2.3]
* dnaG (JOP69_14310): (GenBank) DNA primase [K02316; EC 2.7.7.101]
* ssb (JOP69_11890): (GenBank) single-stranded DNA-binding protein [K03111]
* JOP69_13535: single-stranded DNA-binding protein [K03111]
* JOP69_11950: ribonuclease H family protein [K03469; EC 3.1.26.4]
* JOP69_09490: ribonuclease HII [K03470; EC 3.1.26.4]
* polA (JOP69_10425): (GenBank) DNA polymerase I [K02335; EC 2.7.7.7]
* ligA (JOP69_00065): (GenBank) NAD-dependent DNA ligase LigA [K01972; EC 6.5.1.2]
